EMBL GEMs Sinomicrobium oceani CGMCC 1 12145, a genome-scale metabolic model of Sinomicrobium oceani CGMCC 1 12145: subsystems with one or two reactions
The model file names no subsystems; reactions are grouped by the subsystem or pathway that their identifiers have in BiGG, VMH, KEGG or MetaCyc, so a group may be only a fragment of its pathway.

1. 2 succinyl 6 hydroxy 2 4 cyclohexadiene 1 carboxylate synthase, EC 2.2.1.9, 2.5.1.64, 4.1.1.71
   2-Oxoglutarate + H+ + Isochorismate -> 2-Succinyl-6-hydroxy-2,4-cyclohexadiene-1-carboxylate + CO2 + Pyruvate  (cytosol)
   Genes: WP_072317715.1
Subsystem: Ubiquinone and other terpenoid-quinone biosynthesis

1. HPA permease
   H+ [periplasm] + 3 Hydroxyphenylacetic acid [periplasm] -> H+ [cytosol] + 3 Hydroxyphenylacetic acid [cytosol]
   Genes: WP_083564980.1
2. HPA monooxygenase, EC 1.14.14.9
   H+ + NADH + O2 + 3 Hydroxyphenylacetic acid -> H2O + NAD+ + 3-4-Dihydroxyphenylacetate  (cytosol)
Subsystem: Aromatic Acid Breakdown

1. 4-Aminobutyraldehyde:NAD+ oxidoreductase, EC 1.2.1.3
   4-Aminobutanal + H2O + NADP+ -> 4-Aminobutanoate + 2 H+ + NADPH  (cytosol)
   Genes: WP_072319289.1
Subsystem: Urea cycle and metabolism of amino groups

1. Alpha-N-arabinofuranosidase
   2 H2O + Alpha-L-Arabinan (3 subunits) -> 3 L-Arabinose  (extracellular space)
   Genes: WP_072317068.1
Subsystem: Pentose and glucuronate interconversions

1. Acetolactate decarboxylase, EC 4.1.1.5
   (S)-2-Acetolactate + H+ -> CO2 + R Acetoin  (cytosol)
Subsystem: Carbohydrate Metabolism

1. Acyl Carrier Protein Synthase, EC 3.6.1.-
   CoA + H2O -> 2 H+ + Pantetheine 4'-phosphate + Adenosine 3',5'-bisphosphate  (cytosol)
   Genes: WP_072318895.1
2. Phosphopantothenate-cysteine ligase, EC 6.3.2.5
   D-4'-Phosphopantothenate + CTP + L-Cysteine -> N-((R)-4-Phosphopantothenoyl)-L-cysteine + CDP + H+ + Phosphate  (cytosol)
   Genes: WP_072317954.1
Subsystem: Vitamins and Cofactor Biosynthesis

1. Acetyl-CoA synthase (propionate), EC 6.2.1.17
   ATP + CoA + Propionate (n-C3:0) -> AMP + Propanoyl-CoA + Diphosphate  (cytosol)
   Genes: WP_072315312.1
2. Propionyl-CoA carboxylase, EC 6.4.1.3
   ATP + Bicarbonate + Propanoyl-CoA -> ADP + H+ + (S)-Methylmalonyl-CoA + Phosphate  (cytosol)
   Genes: WP_072318425.1
Subsystem: Propanoate metabolism

1. Adenylate kinase (d form)
   DAMP + DATP <-> 2 DADP  (cytosol)
   Genes: WP_072317141.1
2. Sulfate adenylyltransferase, EC 2.7.7.4
   ATP + H+ + Sulfate -> Adenosine 5'-phosphosulfate + Diphosphate  (cytosol)
   Genes: WP_072318223.1 and WP_072318224.1
Subsystem: Nucleotides

1. 4 amino 5 hydroxymethyl 2 methylpyrimidine synthetase
   5-amino-1-(5-phospho-D-ribosyl)imidazole + H2O -> 4-Amino-5-hydroxymethyl-2-methylpyrimidine + Glycolaldehyde + 0.5 O2 + Phosphate  (cytosol)
   Genes: WP_072319263.1
Subsystem: Coenzymes and prosthetic groups

1. Phosphoribosylaminoimidazole carboxylase, EC 4.1.1.21
   5-amino-1-(5-phospho-D-ribosyl)imidazole + CO2 <-> 5-amino-1-(5-phospho-D-ribosyl)imidazole-4-carboxylate + H+  (cytosol)
   Genes: WP_072319268.1 and WP_072319269.1
Subsystem: IMP Biosynthesis

1. D-alanine transaminase, EC 2.6.1.21
   2-Oxoglutarate + D-Alanine <-> D-Glutamate + Pyruvate  (cytosol)
   Genes: WP_072315958.1
Subsystem: Stickland Reaction

1. Peroxidase (multiple substrates), EC 1.11.1.7
   Hydrogen peroxide + Methanol -> Formaldehyde + 2 H2O  (cytosol)
   Genes: WP_072319231.1
2. Aldehyde dehydrogenase  formaldehyde  NAD, EC 1.2.1.46
   Formaldehyde + H2O + NAD+ -> Formate + 2 H+ + NADH  (cytosol)
   Genes: WP_072317375.1
Subsystem: Redox Metabolism

1. Amylose hydrolysis by alpha-1,4-amylase
   199 H2O + Amylose (n=300 repeat units, alpha-1,4-glc) -> 100 D-Glucose + 100 Maltose  (extracellular space)
   Genes: WP_072317983.1
Subsystem: Starch metabolism

1. Anthranilate synthase 2, EC 4.1.3.27
   Chorismate + Ammonium -> Anthranilate + H+ + H2O + Pyruvate  (cytosol)
   Genes: WP_072318982.1 and WP_072318983.1
Subsystem: Phenylalanine, tyrosine and tryptophan biosynthesis

1. Arginase, EC 3.5.3.1
   L-Arginine + H2O -> Ornithine + Urea  (cytosol)
   Genes: WP_072318385.1
Subsystem: Urea cycle/amino group metabolism

1. Betaine-aldehyde dehydrogenase, EC 1.2.1.8
   Betaine aldehyde + H2O + NADP+ -> Glycine betaine + 2 H+ + NADPH  (cytosol)
2. CHOLINE-SULFATASE-RXN, EC 3.1.6.6
   H2O + Choline sulfate -> Choline + H+ + Sulfate  (cytosol)
   Genes: WP_072317224.1
Subsystem: Alternate Carbon and Nitrogen source, Amines and Polyamines Metabolism

1. Choline dehydrogenase  FAD dependent, EC 1.1.99.1
   Choline + FAD -> Betaine aldehyde + FADH2  (cytosol)
   Genes: WP_072316465.1
Subsystem: Other function

1. Choline sulfate ABC transporter
   ATP [cytosol] + H2O [cytosol] + Choline sulfate [periplasm] -> ADP [cytosol] + H+ [cytosol] + Phosphate [cytosol] + Choline sulfate [cytosol]
Subsystem: Transport, ABC system

1. Menauinol oxidase  72 protons
   4 H+ [cytosol] + 0.5 O2 [cytosol] + Menaquinol 7 [cytosol] -> H2O [cytosol] + 4 H+ [extracellular space] + Menaquinone 7 [cytosol]
2. NADH dehydrogenase  Menaquinone 7  no proton
   H+ + NADH + Menaquinone 7 -> NAD+ + Menaquinol 7  (cytosol)
   Genes: WP_072318889.1 or WP_083564742.1
Subsystem: Membrane bioenergetics

1. Deoxyadenosine kinase, EC 2.7.1.76
   ATP + Deoxyadenosine -> ADP + DAMP + H+  (cytosol)
   Genes: WP_072316719.1
2. Deoxyguanosine kinase, EC 2.7.1.113, 2.7.1.145, 2.7.1.74
   ATP + Deoxyguanosine -> ADP + DGMP + H+  (cytosol)
   Genes: WP_072318012.1
Subsystem: Purine metabolism

1. D amino acid oxidase, EC 1.4.3.3
   D-Alanine + H2O + O2 -> Hydrogen peroxide + Ammonium + Pyruvate  (cytosol)
   Genes: WP_072316648.1
2. G glutamyltransferase, EC 2.3.2.2
   L-Alanine + Reduced glutathione -> Cys-Gly + 5 L Glutamyl L alanine  (cytosol)
   Genes: WP_072317804.1
Subsystem: Other Amino Acid Metabolism

1. DHORD3, EC 1.3.3.1
   (S)-Dihydroorotate + Menaquinone 6 <-> Orotate + Menaquinol 6  (cytosol)
   Genes: WP_072317243.1
Subsystem: UTP/CTP de novo Synthesis

1. 6,7-dihydropteridine reductase, EC 1.5.1.34
   H+ + NADH + 6,7-Dihydrobiopterin -> NAD+ + Tetrahydrobiopterin  (cytosol)
   Genes: WP_072317513.1
Subsystem: Tetrahydrobiopterin

1. Decaprenyl synthase, EC 2.5.1.91
   Farnesyl diphosphate + 7 Isopentenyl diphosphate -> 7 Diphosphate + All trans Decaprenyl diphosphate  (cytosol)
   Genes: WP_072318669.1
2. Undecaprenyl-diphosphate synthase
   Isopentenyl diphosphate + All trans Decaprenyl diphosphate -> Diphosphate + Undecaprenyl diphosphate  (cytosol)
   Genes: WP_072318669.1
Subsystem: Polyprenyl Metabolism

1. Formate dehydrogenase, EC 1.2.1.2
   Formate + NAD+ -> CO2 + NADH  (cytosol)
   Genes: WP_072315353.1 and WP_072315355.1
Subsystem: Methane metabolism

1. Quinon:iron(III) oxidoreductase
   2 Fe3+ [extracellular space] + Ubiquinol [cytosol] -> 2 Fe2+ [extracellular space] + 2 H+ [extracellular space] + Ubiquinone [cytosol]
Subsystem: Energy Metabolism

1. Glycine-cleavage complex, EC 1.4.4.2
   Glycine + H+ + Lipoylprotein -> CO2 + S Aminomethyldihydrolipoylprotein  (cytosol)
Subsystem: Glycine, serine and threonine metabolism

1. Glycine cleavage complex, EC 2.1.2.10
   5,6,7,8-Tetrahydrofolate + S Aminomethyldihydrolipoylprotein -> 5,10-Methylenetetrahydrofolate + Ammonium + Dihydrolipolprotein  (cytosol)
   Genes: WP_072317090.1 or (WP_072317090.1 and WP_072318253.1)
Subsystem: One carbon pool by folate

1. GGLUCT2
   5 L Glutamyl L alanine -> L-Alanine + 5-Oxoproline  (cytosol)
Subsystem: Membrane Metabolism

1. Beta-glucuronidase (tryptophanyl)
   H2O + Tryptophanyl-beta-D-glucuronide -> D-Glucuronate + H+ + L-Tryptophan  (cytosol)
   Genes: WP_072316111.1
2. Glucuronosyltransferase (tryptophanyl)
   L-Tryptophan + UDP-D-glucuronate <-> UDP + Tryptophanyl-beta-D-glucuronide  (cytosol)
Subsystem: Galactose metabolism

1. Glucan hydrolysis by beta-1,4- and beta-1,3 glucosidase
   3 H2O + Beta-1,3/1,4-glucan (Barley, n=4, Glc beta1->3,4 Glc) -> 4 D-Glucose  (cytosol)
   Genes: WP_072316445.1 or WP_072317382.1
2. Glucan hydrolysis by beta-1,4- and beta-1,3 glucosidase
   5 H2O + Beta-1,3/1,4-glucan (Barley, n=6, Glc beta1->3,4 Glc) -> 6 D-Glucose  (cytosol)
   Genes: WP_072316445.1 or WP_072317382.1
Subsystem: Glucan Metabolism

1. Glycolate dehydrogenase (NAD), EC 1.1.1.79
   Glyoxylate + H+ + NADH -> Glycolate + NAD+  (cytosol)
   Genes: WP_072317266.1
2. Glycolate dehydrogenase (NADP), EC 1.1.1.79
   Glyoxylate + H+ + NADPH -> Glycolate + NADP+  (cytosol)
   Genes: WP_072317266.1
Subsystem: Glyoxylate Metabolism

1. Glycogen hydrolysis by samylases
   1124 H2O + Glycogen (n=1500 repeat units) (glc alpha 1,4/6 glc) -> 750 D-Glucose + 375 Maltose  (extracellular space)
   Genes: WP_072317983.1
Subsystem: Glycogen Metabolism

1. Glutathione peridoxase, EC 1.11.1.9
   2 Reduced glutathione + Hydrogen peroxide -> Oxidized glutathione + 2 H2O  (cytosol)
   Genes: WP_072315518.1
2. 5-Oxoproline amidohydrolase (ATP-hydrolysing) (ir), EC 3.5.2.9
   ATP + 2 H2O + 5-Oxoproline -> ADP + L-Glutamate + H+ + Phosphate  (cytosol)
Subsystem: Glutathione metabolism

1. Hydroxymethylglutaryl-CoA lyase, EC 4.1.3.4
   Hydroxymethylglutaryl CoA -> Acetoacetate + Acetyl-CoA  (cytosol)
   Genes: WP_072317116.1
Subsystem: Terpenoid backbone biosynthesis

1. B-ketoacyl synthetase (n-C18:1)
   Acetyl-CoA + 22 H+ + 8 Malonyl-CoA + 15 NADPH -> 8 CO2 + 9 CoA + 7 H2O + 15 NADP+ + Octadecenoate (n-C18:1)  (cytosol)
   Genes: WP_072316773.1 and WP_072318881.1
2. B-ketoacyl synthetase (n-C16:1)
   Acetyl-CoA + 19 H+ + 7 Malonyl-CoA + 13 NADPH -> 7 CO2 + 8 CoA + 6 H2O + Hexadecenoate (n-C16:1) + 13 NADP+  (cytosol)
   Genes: WP_072316773.1 and WP_072318881.1
Subsystem: Fatty acid synthesis

1. B-ketoacyl synthetase (palmitate, n-C16:0), EC 2.3.1.85
   Acetyl-CoA + 20 H+ + 7 Malonyl-CoA + 14 NADPH -> 7 CO2 + 8 CoA + 6 H2O + Hexadecanoate (n-C16:0) + 14 NADP+  (cytosol)
   Genes: WP_072316773.1 and WP_072318881.1
Subsystem: Fatty acid elongation

1. LDH D1
   D-Lactate + Menaquinone 6 -> Pyruvate + Menaquinol 6  (cytosol)
   Genes: WP_072316967.1
Subsystem: Respiratory chain

1. Laminaribiase
   H2O + Laminaribiose -> 2 D-Glucose  (cytosol)
   Genes: WP_072316445.1
2. Laminarinase (extracellular)
   14 H2O + Laminarin (n=30 repeat units, beta -1,3 glc) -> 15 Laminaribiose  (extracellular space)
   Genes: WP_072317382.1
Subsystem: Laminarine Metabolism

1. Methylmalonate-semialdehyde dehydrogenase (propanol), EC 1.2.1.87
   CoA + NAD+ + Propanal <-> H+ + NADH + Propanoyl-CoA  (cytosol)
Subsystem: 1 2 Propanediol Catabolism

1. NAPRTase, EC 2.4.2.11
   H+ + Nicotinate + 5-Phospho-alpha-D-ribose 1-diphosphate -> Nicotinate D-ribonucleotide + Diphosphate  (cytosol)
   Genes: WP_072316241.1
Subsystem: Nicotinate and nicotinamide metabolism

1. Ammomnium proton dissociation
   H+ + Ammonia <-> Ammonium  (cytosol)
   Genes: none (spontaneous)
Subsystem: Other

1. Nucleoside-triphosphatase (ATP), EC 3.6.4.9
   ATP + H2O -> ADP + H+ + Phosphate  (cytosol)
   Genes: WP_072317729.1 or WP_072318394.1 or WP_072319038.1
2. ATP maintenance requirement, EC 3.6.1.15, 3.6.1.3, 3.6.1.5
   ATP + H2O -> ADP + H+ + Phosphate  (cytosol)
   Genes: none (spontaneous)
Subsystem: Biomass and maintenance functions

1. NTRARz
   Nitrate + Reduced thioredoxin -> H2O + Nitrite + Oxidized thioredoxin  (cytosol)
   Genes: WP_072317565.1
Subsystem: Nitrite metabolism

1. Pyruvate dehydrogenase (lipoamide), EC 1.2.4.1
   H+ + Pyruvate + Lipoamide -> CO2 + S-Acetyldihydrolipoamide  (cytosol)
   Genes: WP_072315259.1 or WP_072317880.1
2. Pyruvate dehydrogenase (dihydrolipoamide) reversible, EC 2.3.1.12
   CoA + S-Acetyldihydrolipoamide <-> Acetyl-CoA + Dihydrolipoamide  (cytosol)
Subsystem: Gluconeogenesis

1. L-Phenylalanine,tetrahydrobiopterin:oxygen oxidoreductase (4-hydroxylating) Phenylalanine, tyrosine and tryptophan biosynthesis EC:1.14.16.1
   O2 + L-Phenylalanine + Tetrahydrobiopterin -> H2O + L-Tyrosine + 6,7-Dihydrobiopterin  (cytosol)
   Genes: WP_072318409.1
Subsystem: Homogentisate Pathway

1. Polyphosphate kinase
   ATP + Diphosphate -> ADP + Inorganic triphosphate  (cytosol)
   Genes: WP_072315835.1 or WP_072315987.1
2. Polyphosphate kinase
   ATP + Phosphate -> ADP + Diphosphate  (cytosol)
   Genes: WP_072315835.1 or WP_072315987.1
Subsystem: Respiration

1. Pyridoxine oxidase, EC 1.4.3.5
   O2 + Pyridoxine -> Hydrogen peroxide + Pyridoxal  (cytosol)
   Genes: WP_072315837.1
Subsystem: Vitamin B6 metabolism

1. Pyridoxal oxidase, EC 1.4.3.5
   2 Hydrogen peroxide + Pyridoxamine -> 2 H2O + Ammonium + 0.5 O2 + Pyridoxal  (cytosol)
   Genes: WP_072315837.1
Subsystem: Pyridoxine Metabolism

1. Raffinose hydrolase, EC 3.2.1.26
   H2O + Raffinose -> D-Fructose + Melibiose  (periplasm)
Subsystem: Alternate Carbon source

1. D sorbitol dehydrogenase  D fructose producing, EC 1.1.1.15
   NAD+ + D-Sorbitol -> D-Fructose + H+ + NADH  (cytosol)
   Genes: WP_072317861.1
Subsystem: Fructose and mannose metabolism

1. D sorbitol transport in via proton symport
   H+ [extracellular space] + D-Sorbitol [extracellular space] -> H+ [cytosol] + D-Sorbitol [cytosol]
Subsystem: Secondary transporters

1. Succinate transport via ABC system
   ATP [cytosol] + H2O [cytosol] + Succinate [extracellular space] -> ADP [cytosol] + H+ [cytosol] + Phosphate [cytosol] + Succinate [cytosol]
   Genes: WP_072315993.1
Subsystem: SUCC transport

1. Succinate:fumarate antiporter
   Succinate [cytosol] + Fumarate [extracellular space] <-> Fumarate [cytosol] + Succinate [extracellular space]
   Genes: WP_072317722.1
Subsystem: FUM transport

1. DTDP-4-dehydrorhamnose reductase, EC 1.1.1.133
   DTDP-L-rhamnose + NADP+ <-> DTDP-4-dehydro-6-deoxy-L-mannose + H+ + NADPH  (cytosol)
   Genes: WP_072318217.1
Subsystem: Lipopolysaccharide biosynthesis

1. Hydrogen peroxide reductase (thioredoxin), EC 1.11.1.16
   Hydrogen peroxide + Reduced thioredoxin -> 2 H2O + Oxidized thioredoxin  (cytosol)
   Genes: (WP_072316102.1 and WP_072317980.1) or (WP_072316102.1 and WP_072318509.1)
Subsystem: Cofactor and Prosthetic Group Metabolism

1. Tryptophan transaminase, EC 2.6.1.27
   2-Oxoglutarate + L-Tryptophan <-> L-Glutamate + Indolepyruvate  (cytosol)
   Genes: WP_072315959.1 or WP_072317611.1 or WP_072317674.1
Subsystem: Tryptophan metabolism

1. UDP-N-acetyl-D-glucosamine 2-epimerase (Hydrolysis), EC 5.1.3.7
   H2O + UDP-N-acetyl-D-glucosamine -> N-Acetyl-D-mannosamine + H+ + UDP  (cytosol)
   Genes: WP_072318110.1 or WP_072318203.1
Subsystem: Aminosugar metabolism